Organism: Cyanidioschyzon merolae
Source: MapMan bin assignment (Mercator4 X4, Ensembl Plants 39)

Genes assigned to this bin (1):
- petB (cytochrome b6)

MapMan bin: Photosynthesis > photophosphorylation > cytochrome b6/f complex > apocytochrome b component PetB
Identifier: 1.1.2.2
Parent bin: Photosynthesis > photophosphorylation > cytochrome b6/f complex
